Organism: Flexivirga aerilata. Proteins placed by automatic annotation (unreviewed entries).

Sub-pathway: CO(2) and NH(3) from urea (urease route)
Step 1 of 1: urease (EC 3.5.1.5). Genes: ureC (HJ588_06590, A0A849AKM0)
  urea + 2 H2O + H(+) = hydrogencarbonate + 2 NH4(+) [RHEA:20557]

Pathway: urea degradation (nitrogen metabolism) in Flexivirga aerilata.
